Organism: Marinitoga piezophila KA3, genome GCF_000255135.1 (Thermotogota); 4 of 7 orthologous groups of one pathway present.

- PncA, Ureidoacrylate amidohydrolase (COG1335; EC 3.5.1.110): MARPI_RS02690 (WP_014296060.1, 195 aa)
  (1) (Z)-3-ureidoacrylate + H2O + H(+) = (Z)-3-aminoacrylate + NH4(+) + CO2. (2) (Z)-2-methylureidoacrylate + H2O + H(+) = (Z)-2-methylaminoacrylate + NH4(+) + CO2
- RidA, Enamine deaminase RidA (COG0251; EC 3.5.99.10): MARPI_RS05660 (WP_014296632.1, 124 aa), MARPI_RS11175 (WP_014295944.1, 266 aa)
  (1) 2-iminobutanoate + H2O = 2-oxobutanoate + NH4(+). (2) 2-iminopropanoate + H2O = pyruvate + NH4(+)
- NfnB, Malonic semialdehyde reductase (COG0778; EC 1.1.1.298): MARPI_RS00020 (WP_014295535.1, 243 aa)
  3-hydroxypropanoate + NADP(+) = 3-oxopropanoate + NADPH + H(+)
- UraA, Xanthine/uracil permease (COG2233): MARPI_RS08245 (WP_014297140.1, 433 aa)
Not found in this genome: SsuD (COG2141), YdfG (COG4221), RutF (COG1853)

Pathway or system: Pyrimidine degradation.
